# Ascorbate and aldarate metabolism - Megalodesulfovibrio gigas
KEGG pathway dgg00053
Organism: Megalodesulfovibrio gigas (Prokaryotes > Bacteria > Thermodesulfobacteriota > Megalodesulfovibrio)
Genes are placed on KEGG's reference pathway by orthology. The organism may not use every step.
Class: Metabolism > Carbohydrate metabolism

UDP-GlcA/GalA biosynthesis, UDP-Glc => UDP-GlcA => UDP-GalA (module M00999, complete in this genome)
1) UDP-glucose => UDP-glucuronate. UDP-glucose + H2O + 2 NAD+ <=> UDP-glucuronate + 2 NADH + 2 H+ (R00286, EC 1.1.1.22). Catalysed by UDPglucose 6-dehydrogenase: DGI_2218.
2) UDP-glucuronate <=> UDP-D-galacturonate (R01385, EC 5.1.3.6). Catalysed by UDP-glucuronate 4-epimerase: DGI_0864.

Further reactions
- D-Glucuronolactone <=> D-Glucarate. D-Glucuronolactone + NAD+ + 2 H2O <=> D-Glucarate + NADH + H+ (R02957, EC 1.2.1.3). Catalysed by aldehyde dehydrogenase (NAD+): ald (DGI_0746).
- 2,5-Dioxopentanoate <=> 2-Oxoglutarate. 2,5-Dioxopentanoate + NADP+ + H2O <=> 2-Oxoglutarate + NADPH + H+ (R00264, EC 1.2.1.3). Catalysed by aldehyde dehydrogenase (NAD+): ald.

Modules complete in this genome
- UDP-GlcA/GalA biosynthesis, UDP-Glc => UDP-GlcA => UDP-GalA (M00999)
